KBase model GCF_000026045.1: Riboflavin metabolism
Organism: Natronomonas pharaonis DSM 2160
9 reactions and 4 genes.
The model file names no subsystems; reactions are grouped by the subsystem or pathway that their identifiers have in BiGG, VMH, KEGG or MetaCyc, so a group may be only a fragment of its pathway.

1. D-ribulose 5-phosphate formate-lyase (L-3,4-dihydroxybutan-2-one 4-phosphate-forming) (rxn05040_c0), EC 4.1.99.12
   D-Ribulose5-phosphate => Formate + H+ + 3-4-dihydroxy-2-butanone4-phosphate  (cytosol)
   Genes: ribB

2. 5-amino-6-(D-ribitylamino)uracil butanedionetransferase (rxn03080_c0), EC 2.5.1.78
   4--1-D-Ribitylamino-5-aminouracil + 3-4-dihydroxy-2-butanone4-phosphate <=> 2 H2O + Phosphate + H+ + 6-7-Dimethyl-8--1-D-ribityllumazine  (cytosol)
   Genes: ribH

3. 6,7-Dimethyl-8-(1-D-ribityl)lumazine:6,7-dimethyl-8-(1-D-ribityl)lumazine 2,3-butanediyltransferase (rxn00048_c0), EC 2.5.1.9
   H+ + 2 6-7-Dimethyl-8--1-D-ribityllumazine => Riboflavin + 4--1-D-Ribitylamino-5-aminouracil  (cytosol)
   Genes: NP_RS03385

4. ATP:riboflavin 5'-phosphotransferase (rxn00392_c0), EC 2.7.1.26
   ATP + Riboflavin => ADP + FMN + H+  (cytosol)

5. ATP:FMN adenylyltransferase (rxn00122_c0), EC 2.7.7.2
   ATP + FMN => PPi + FAD  (cytosol)

6. 5-amino-6-(5-phosphoribitylamino)uracil:NADP+ 1'-oxidoreductase (rxn02474_c0), EC 1.1.1.193
   NADP + 5-Amino-6--5-phosphoribitylaminouracil <=> NADPH + H+ + 5-Amino-6--5-phosphoribosylaminouracil  (cytosol)
   Genes: NP_RS06590

7. pyrimidine phosphatase (rxn05039_c0), EC 3.1.3.-, 3.1.3.104
   H2O + 5-Amino-6--5-phosphoribitylaminouracil => Phosphate + 4--1-D-Ribitylamino-5-aminouracil  (cytosol)

8. GTP 7,8-8,9-dihydrolase (diphosphate-forming) (rxn00300_c0), EC 3.5.4.25
   3 H2O + GTP => PPi + Formate + 3 H+ + 2,5-Diamino-6-(5'-phosphoribosylamino)-4-pyrimidineone  (cytosol)

9. 2,5-Diamino-6-hydroxy-4-(5-phosphoribosylamino)-pyrimidine 2-aminohydrolase (rxn02475_c0), EC 3.5.4.26
   H2O + H+ + 2,5-Diamino-6-(5'-phosphoribosylamino)-4-pyrimidineone => NH3 + 5-Amino-6--5-phosphoribosylaminouracil  (cytosol)
   Genes: NP_RS06590

Genes: ribB, ribH, NP_RS03385, NP_RS06590